L-tyrosine degradation I in Ectocarpus subulatus
Subsystem of phaeogem Ectocarpus subulatus, a genome-scale metabolic model of Ectocarpus subulatus. It holds 3 reactions and 13 genes.

1. L-Tyrosine:2-oxoglutarate aminotransferase (TYROSINE-AMINOTRANSFERASE-RXN)
   L-tyrosine + 2-oxoglutarate ⇌ 3-(4-hydroxyphenyl)pyruvate + L-glutamate  (cytosol)
   Genes: (EsuBft5742_2) or (EsuBft311_6) or (EsuBft40_18) or (EsuBft1211_3) or (EsuBft450_4) or (EsuBft4420_2) or (EsuBft94_12) or (EsuBft425_21)

2. 4-hydroxyphenylpyruvate dioxygenase (4-HYDROXYPHENYLPYRUVATE-DIOXYGENASE-RXN)
   3-(4-hydroxyphenyl)pyruvate + dioxygen → CO2 + homogentisate  (cytosol)
   Genes: (EsuBft1087_6) or (EsuBft1486_5) or (EsuBft1271_9) or (EsuBft107_12) or (EsuBft1087_6 and EsuBft1271_9)

3. Homogentisate:oxygen 1,2-oxidoreductase (decyclizing) (HOMOGENTISATE-12-DIOXYGENASE-RXN)
   dioxygen + homogentisate → H+ + 4-maleyl-acetoacetate  (cytosol)
   Genes: EsuBft1252_7

Genes: EsuBft1087_6, EsuBft1486_5, EsuBft1271_9, EsuBft107_12, EsuBft1252_7, EsuBft5742_2, EsuBft311_6, EsuBft40_18, EsuBft1211_3, EsuBft450_4, EsuBft4420_2, EsuBft94_12, EsuBft425_21